Nitrotoluene degradation - Thermofilum pendens
KEGG pathway tpe00633
Organism: Thermofilum pendens (Prokaryotes > Archaea > Thermoproteota > Thermofilum)
Genes are placed on KEGG's reference pathway by orthology. The organism may not use every step.
Class: Metabolism > Xenobiotics biodegradation and metabolism

Reactions:
- 2,4-Diamino-6-nitrotoluene <=> 2,4-Diamino-6-hydroxylaminotoluene (R08034, EC 1.12.99.6, 1.2.7.1). Catalysed by pyruvate ferredoxin oxidoreductase alpha subunit: Tpen_0573, Tpen_0542; pyruvate ferredoxin oxidoreductase beta subunit: Tpen_0574, Tpen_0543; pyruvate ferredoxin oxidoreductase delta subunit: Tpen_0572, Tpen_0541; pyruvate ferredoxin oxidoreductase gamma subunit: Tpen_0571, Tpen_0540; hydrogenase large subunit: Tpen_0592; hydrogenase small subunit: Tpen_0591.
